Purine biosynthesis in Salinirubellus salinus ZS-35-S2

Genome GCF_025231485.1 (Euryarchaeota); 17 of 20 orthologous groups present.

- PurF, Glutamine phosphoribosylpyrophosphate amidotransferase (COG0034; EC 2.4.2.14): N0B31_RS07705 (WP_260595288.1, 495 aa)
  5-phospho-beta-D-ribosylamine + L-glutamate + diphosphate = 5-phospho-alpha-D-ribose 1-diphosphate + L-glutamine + H2O
- PurD, Phosphoribosylamine-glycine ligase (COG0151; EC 6.3.4.13): N0B31_RS05700 (WP_260594890.1, 433 aa), N0B31_RS06495 (WP_260595043.1, 436 aa), N0B31_RS06500 (WP_260595045.1, 239 aa)
  5-phospho-beta-D-ribosylamine + glycine + ATP = N(1)-(5-phospho-beta-D-ribosyl)glycinamide + ADP + phosphate + H(+)
- PurU, Formyltetrahydrofolate hydrolase (COG0788; EC 3.5.1.10): N0B31_RS11820 (WP_260591832.1, 320 aa)
  (6R)-10-formyltetrahydrofolate + H2O = (6S)-5,6,7,8-tetrahydrofolate + formate + H(+)
- PurL1, Phosphoribosylformylglycinamidine (FGAM) synthase, synthetase domain (COG0046; EC 6.3.5.3): N0B31_RS04630 (WP_260594673.1, 722 aa)
  N(2)-formyl-N(1)-(5-phospho-beta-D-ribosyl)glycinamide + L-glutamine + ATP + H2O = 2-formamido-N(1)-(5-O-phospho-beta-D-ribosyl)acetamidine + L-glutamate + ADP + phosphate + H(+)
- PurL2, Phosphoribosylformylglycinamidine (FGAM) synthase, glutamine amidotransferase domain (COG0047; EC 6.3.5.3): N0B31_RS11830 (WP_260591834.1, 225 aa)
  N(2)-formyl-N(1)-(5-phospho-beta-D-ribosyl)glycinamide + L-glutamine + ATP + H2O = 2-formamido-N(1)-(5-O-phospho-beta-D-ribosyl)acetamidine + L-glutamate + ADP + phosphate + H(+)
- PurS, Phosphoribosylformylglycinamidine (FGAM) synthase, PurS subunit (COG1828; EC 6.3.5.3): N0B31_RS11825 (WP_260591833.1, 84 aa)
  N(2)-formyl-N(1)-(5-phospho-beta-D-ribosyl)glycinamide + L-glutamine + ATP + H2O = 2-formamido-N(1)-(5-O-phospho-beta-D-ribosyl)acetamidine + L-glutamate + ADP + phosphate + H(+)
- PurM, Phosphoribosylaminoimidazole (AIR) synthetase (COG0150; EC 6.3.3.1): N0B31_RS08575 (WP_260643452.1, 332 aa)
  2-formamido-N(1)-(5-O-phospho-beta-D-ribosyl)acetamidine + ATP = 5-amino-1-(5-phospho-beta-D-ribosyl)imidazole + ADP + phosphate + H(+)
- PurK, Phosphoribosylaminoimidazole carboxylase (NCAIR synthetase) (COG0026; EC 6.3.4.18): N0B31_RS02930 (WP_260594297.1, 400 aa)
  5-amino-1-(5-phospho-beta-D-ribosyl)imidazole + hydrogencarbonate + ATP = 5-carboxyamino-1-(5-phospho-D-ribosyl)imidazole + ADP + phosphate + 2 H(+)
- PurE, Phosphoribosylcarboxyaminoimidazole (NCAIR) mutase (COG0041; EC 5.4.99.18): N0B31_RS02945 (WP_260594300.1, 205 aa)
  5-carboxyamino-1-(5-phospho-D-ribosyl)imidazole + H(+) = 5-amino-1-(5-phospho-D-ribosyl)imidazole-4-carboxylate
- PurC, Phosphoribosylaminoimidazole-succinocarboxamide (SAICAR) synthase (COG0152; EC 6.3.2.6): N0B31_RS11810 (WP_260591830.1, 339 aa)
  5-amino-1-(5-phospho-D-ribosyl)imidazole-4-carboxylate + L-aspartate + ATP = (2S)-2-[5-amino-1-(5-phospho-beta-D-ribosyl)imidazole-4-carboxamido]succinate + ADP + phosphate + 2 H(+)
- PurB, Adenylosuccinate lyase (COG0015; EC 4.3.2.2): N0B31_RS02005 (WP_260594117.1, 461 aa)
  (1) N(6)-(1,2-dicarboxyethyl)-AMP = fumarate + AMP. (2) (2S)-2-[5-amino-1-(5-phospho-beta-D-ribosyl)imidazole-4-carboxamido]succinate = 5-amino-1-(5-phospho-beta-D-ribosyl)imidazole-4-carboxamide + fumarate
- PurH, Phosphoribosylaminoimidazolecarboxamide formyltransferase (AICAR transformylase) (COG0138; EC 2.1.2.3): N0B31_RS02000 (WP_260594116.1, 524 aa)
  (6R)-10-formyltetrahydrofolate + 5-amino-1-(5-phospho-beta-D-ribosyl)imidazole-4-carboxamide = 5-formamido-1-(5-phospho-D-ribosyl)imidazole-4-carboxamide + (6S)-5,6,7,8-tetrahydrofolate
- PurO, Archaeal IMP cyclohydrolase (COG3363; EC 3.5.4.10): N0B31_RS15430 (WP_260592519.1, 194 aa)
  IMP + H2O = 5-formamido-1-(5-phospho-D-ribosyl)imidazole-4-carboxamide
- PurA, Adenylosuccinate synthase (COG0104; EC 6.3.4.4): N0B31_RS03860 (WP_260594523.1, 457 aa)
  IMP + L-aspartate + GTP = N(6)-(1,2-dicarboxyethyl)-AMP + GDP + phosphate + 2 H(+)
- GuaB, IMP dehydrogenase/GMP reductase (COG0516; EC 1.1.1.205): N0B31_RS05420 (WP_260594835.1, 493 aa)
  IMP + NAD(+) + H2O = XMP + NADH + H(+)
- GuaA1, GMP synthase, glutamine amidotransferase domain (COG0518; EC 6.3.5.2): N0B31_RS01640 (WP_260594046.1, 187 aa), N0B31_RS17790 (WP_260592958.1, 235 aa)
  XMP + L-glutamine + ATP + H2O = GMP + L-glutamate + AMP + diphosphate + 2 H(+)
- GuaA2, GMP synthase, PP-ATPase domain/subunit (COG0519; EC 6.3.5.2): N0B31_RS04095 (WP_260594570.1, 305 aa)
  XMP + L-glutamine + ATP + H2O = GMP + L-glutamate + AMP + diphosphate + 2 H(+)
Not found in this genome: PurN (COG0299), PurT (COG0027), PurP (COG1759)
